Glycogen biosynthesis in Solemya velum gill symbiont

Class: Glycan biosynthesis. Proteins placed by automatic annotation (unreviewed entries).

Member: glucose-1-phosphate adenylyltransferase (EC 2.7.7.27). Genes: glgC (JV46_03910, A0A0B0H3Y2), glgC (JV46_06620, A0A0B0HBU0)
  alpha-D-glucose 1-phosphate + ATP + H(+) = ADP-alpha-D-glucose + diphosphate [RHEA:12120]
Member: starch synthase (EC 2.4.1.21). Genes: gs (JV46_06580, A0A0B0H8B3)
  [(1->4)-alpha-D-glucosyl](n) + ADP-alpha-D-glucose = [(1->4)-alpha-D-glucosyl](n+1) + ADP + H(+) [RHEA:18189]
Other members. Genes: gbe (JV46_06590, A0A0B0HD04)
